MapMan bin: External stimuli response > salinity > SOS (Salt Overly Sensitive) signalling pathway > SOS1 sodium:proton antiporter
Species: Ostreococcus lucimarinus
Database: MapMan bin assignment (Mercator4 X4, Ensembl Plants 39)
Identifier: 26.5.1.2
Parent bin: External stimuli response > salinity > SOS (Salt Overly Sensitive) signalling pathway

Genes assigned to this bin (1):
- OSTLU_29184 (CPA1 family transporter: sodium ion/proton)
